A KEGG organism pathway
Organism: Tsuneonella flava (Prokaryotes > Bacteria > Alphaproteobacteria > Tsuneonella)
Derived from the reference map by orthology, which does not show that the pathway is active here.

[Reactions]
- Dolichyl phosphate D-mannose + [Protein]-L-serine => (Man)1 (Ser/Thr)1. Dolichyl phosphate D-mannose + [Protein]-L-serine <=> Dolichyl phosphate + G13027 (R07620, EC 2.4.1.109). Catalysed by dolichyl-phosphate-mannose-protein mannosyltransferase: IDJ81_05765.

The pathway described above: Mannose type O-glycan biosynthesis - Tsuneonella flava
KEGG pathway tfv00515
Class: Metabolism > Glycan biosynthesis and metabolism
